A KEGG organism pathway
Organism: Labrys sp. KNU-23 (Prokaryotes > Bacteria > Alphaproteobacteria > Labrys)
Projected from a reference pathway through KEGG orthologs, so not all of it need apply to this organism.

Reactions
trans-Cinnamate => cis-3-(3-Carboxyethenyl)-3,5-cyclohexadiene-1,2-diol. trans-Cinnamate + Oxygen + NADH + H+ <=> cis-3-(3-Carboxyethenyl)-3,5-cyclohexadiene-1,2-diol + NAD+ (R06783, EC 1.14.12.19). Catalysed by 3-phenylpropionate/trans-cinnamate dioxygenase ferredoxin reductase component: FZC33_06565, FZC33_30990; 3-phenylpropionate/trans-cinnamate dioxygenase ferredoxin component: FZC33_06585, FZC33_30995.
2-Hydroxy-2,4-pentadienoate => 4-Hydroxy-2-oxopentanoate. 2-Hydroxy-2,4-pentadienoate + H2O <=> 4-Hydroxy-2-oxopentanoate (R02601, EC 4.2.1.80). Catalysed by 2-keto-4-pentenoate hydratase: FZC33_19105.
2-(1,2-Epoxy-1,2-dihydrophenyl)acetyl-CoA <=> 2-Oxepin-2(3H)-ylideneacetyl-CoA (R09837, EC 5.3.3.18). Catalysed by 2-(1,2-epoxy-1,2-dihydrophenyl)acetyl-CoA isomerase: FZC33_29950.
3-Oxo-5,6-dehydrosuberyl-CoA => 5-Carboxy-2-pentenoyl-CoA. 3-Oxo-5,6-dehydrosuberyl-CoA + CoA <=> 5-Carboxy-2-pentenoyl-CoA + Acetyl-CoA (R09839, EC 2.3.1.223). Catalysed by 2-(1,2-epoxy-1,2-dihydrophenyl)acetyl-CoA isomerase: FZC33_29950.
5-Carboxy-2-pentenoyl-CoA => (3S)-3-Hydroxyadipyl-CoA. 5-Carboxy-2-pentenoyl-CoA + H2O <=> (3S)-3-Hydroxyadipyl-CoA (R06942, EC 4.2.1.17). Catalysed by enoyl-CoA hydratase: FZC33_29600.
(3S)-3-Hydroxyadipyl-CoA => 3-Oxoadipyl-CoA. (3S)-3-Hydroxyadipyl-CoA + NAD+ <=> 3-Oxoadipyl-CoA + NADH + H+ (R06941, EC 1.1.1.157). Catalysed by 3-hydroxybutyryl-CoA dehydrogenase: FZC33_18400.
Phenylpropanoate => cis-3-(Carboxy-ethyl)-3,5-cyclo-hexadiene-1,2-diol. Phenylpropanoate + Oxygen + NADH + H+ <=> cis-3-(Carboxy-ethyl)-3,5-cyclo-hexadiene-1,2-diol + NAD+ (R06782, EC 1.14.12.19). Catalysed by 3-phenylpropionate/trans-cinnamate dioxygenase ferredoxin reductase component: FZC33_06565, FZC33_30990; 3-phenylpropionate/trans-cinnamate dioxygenase ferredoxin component: FZC33_06585, FZC33_30995.
Phenylpyruvate <=> L-Phenylalanine. L-Phenylalanine + 2-Oxoglutarate <=> Phenylpyruvate + L-Glutamate (R00694, EC 2.6.1.1, 2.6.1.9). Catalysed by aspartate aminotransferase: FZC33_01220, FZC33_13800, FZC33_16805; histidinol-phosphate aminotransferase: hisC (FZC33_07325), FZC33_18895.
D-Phenylalanine => Phenylpyruvate. D-Phenylalanine + H2O + Quinone <=> Phenylpyruvate + Ammonia + Hydroquinone (R01374, EC 1.4.5.1). Catalysed by D-amino-acid dehydrogenase: FZC33_32915, FZC33_11640.
Phenylpyruvate => 2-Hydroxyphenylacetate. Phenylpyruvate + Oxygen <=> 2-Hydroxyphenylacetate + CO2 (R01372, EC 1.13.11.27). Catalysed by 4-hydroxyphenylpyruvate dioxygenase: hppD (FZC33_13395).
D-Phenylalanine <=> Phenylpyruvate. D-Phenylalanine + 2-Oxoglutarate <=> Phenylpyruvate + D-Glutamate (R01582, EC 2.6.1.21). Catalysed by D-alanine transaminase: FZC33_33020.
2-Phenylacetamide => Phenylacetic acid. 2-Phenylacetamide + H2O <=> Phenylacetic acid + Ammonia (R02540, EC 3.5.1.4). Catalysed by amidase: FZC33_01590, FZC33_08620, FZC33_14545, FZC33_21745, FZC33_21635, FZC33_25085, FZC33_02210.
L-Phenylalanine => N-Acetyl-L-phenylalanine. Acetyl-CoA + L-Phenylalanine <=> CoA + N-Acetyl-L-phenylalanine (R00693, EC 2.3.1.53). Catalysed by L-phenylalanine/L-methionine N-acetyltransferase: FZC33_13120.
L-Phenylalanine => 2-Phenylacetamide. L-Phenylalanine + Oxygen <=> 2-Phenylacetamide + CO2 (R00698, EC 1.11.1.21). Catalysed by catalase-peroxidase: katG (FZC33_03915), katG (FZC33_06755).
L-Phenylalanine => L-Tyrosine. Tetrahydrobiopterin + L-Phenylalanine + Oxygen <=> Dihydrobiopterin + L-Tyrosine + H2O (R01795, EC 1.14.16.1). Catalysed by phenylalanine-4-hydroxylase: FZC33_29575.

Name of this pathway: Phenylalanine metabolism - Labrys sp. KNU-23
KEGG pathway lne00360
Class: Metabolism > Amino acid metabolism
